Cell wall biosynthesis in Paraburkholderia fungorum
Subsystem of Paraburkholderia_fungorum_MAG_07_testmultiplegenomes (TheMEMOLab/SalmonMicrobialGenomeAtlas_SMGA), a genome-scale metabolic model of Paraburkholderia fungorum. It holds 42 reactions and 34 genes.

1. N-Acetyl-D-glucosamine(anhydrous)N-Acetylmuramyl-tripeptide amidase
   N-Acetyl-D-glucosamine(anhydrous)N-Acetylmuramyl-tripeptide + H2O => L-alanine-D-glutamate-meso-2,6-diaminoheptanedioate + N-Acetyl-D-glucosamine(anhydrous)N-Acetylmuramic acid  (cytosol)
   Genes: Paraburkholderia_fungorum_MAG_07__testmultiplegenomes.RAST.CDS.6258 or Paraburkholderia_fungorum_MAG_07__testmultiplegenomes.RAST.CDS.6973

2. apolipoprotein N-acyltransferase (phosphatidylethanolamine, periplasm)
   applipoprotein + phosphatidylethanolamine (dihexadecanoyl, n-C16:0) <=> 2-Acyl-sn-glycero-3-phosphoethanolamine (n-C16:0) + H+ + Lipoprotein  (cytosol)
   Genes: Paraburkholderia_fungorum_MAG_07__testmultiplegenomes.RAST.CDS.6367

3. apolipoprotein N-acyltransferase (phosphatidylglycerol, periplasm)
   applipoprotein + Phosphatidylglycerol (dihexadecanoyl, n-C16:0) <=> 2-Acyl-sn-glycero-3-phosphoglycerol (n-C16:0) + H+ + Lipoprotein  (cytosol)
   Genes: Paraburkholderia_fungorum_MAG_07__testmultiplegenomes.RAST.CDS.6367

4. anhydrous-N-Acetylmuramyl-tripeptide amidase
   1,6-anhydrous-N-Acetylmuramyl-tripeptide + H2O => L-alanine-D-glutamate-meso-2,6-diaminoheptanedioate + 1,6-anhydrous-N-Acetylmuramate  (cytosol)
   Genes: Paraburkholderia_fungorum_MAG_07__testmultiplegenomes.RAST.CDS.6258 or Paraburkholderia_fungorum_MAG_07__testmultiplegenomes.RAST.CDS.6973

5. 1,6-anhydrous-N-Acetylmuramate kinase
   1,6-anhydrous-N-Acetylmuramate + ATP + H2O => N-acetylmuramate 6-phosphate + ADP + H+  (cytosol)
   Genes: Paraburkholderia_fungorum_MAG_07__testmultiplegenomes.RAST.CDS.6352

6. anhydrous-N-Acetylmuramyl-tetrapeptide amidase
   1,6-anhydrous-N-Acetylmuramyl-tetrapeptide + H2O => L-alanine-D-glutamate-meso-2,6-diaminoheptanedioate-D-alanine + 1,6-anhydrous-N-Acetylmuramate  (cytosol)
   Genes: Paraburkholderia_fungorum_MAG_07__testmultiplegenomes.RAST.CDS.6258 or Paraburkholderia_fungorum_MAG_07__testmultiplegenomes.RAST.CDS.6973

7. UDP-N-acetylmuramate:L-alanyl-gamma-D-glutamyl-meso-diaminopimelate-D-alanine ligase
   L-alanine-D-glutamate-meso-2,6-diaminoheptanedioate-D-alanine + ATP + UDP-N-acetylmuramate => ADP + H+ + phosphate + UDP-N-acetylmuramoyl-L-alanyl-D-gamma-glutamyl-meso-2,6-diaminopimelate-D-alanine  (cytosol)
   Genes: Paraburkholderia_fungorum_MAG_07__testmultiplegenomes.RAST.CDS.6276

8. UDP-N-acetylmuramoyl-L-alanyl-D-gamma-glutamyl-meso-2,6-diaminopimelate-D-alanine L,D-carboxypeptidase
   H2O + UDP-N-acetylmuramoyl-L-alanyl-D-gamma-glutamyl-meso-2,6-diaminopimelate-D-alanine => D-alanine + UDP-N-acetylmuramoyl-L-alanyl-D-gamma-glutamyl-meso-2,6-diaminopimelate  (cytosol)
   Genes: Paraburkholderia_fungorum_MAG_07__testmultiplegenomes.RAST.CDS.2011

9. D-alanine-polyphosphoribitol ligase
   45 D-alanine + 45 ATP + Prenol-45n teichoic acid => 45 AMP + 45 H2O + 45 Diphosphate + Prenol-45n teichoic acid-alanine substituted  (cytosol)
   Genes: Paraburkholderia_fungorum_MAG_07__testmultiplegenomes.RAST.CDS.1169

10. murein D,D-carboxypeptidase (murein5px4p) (periplasm)
   H2O + two disacharide linked murein units, pentapeptide crosslinked tetrapeptide (A2pm->D-ala) (middle of chain) <=> D-alanine + two disacharide linked murein units, tetrapeptide corsslinked tetrapeptide (A2pm->D-ala) (middle of chain)  (cytosol)
   Genes: Paraburkholderia_fungorum_MAG_07__testmultiplegenomes.RAST.CDS.3300 or Paraburkholderia_fungorum_MAG_07__testmultiplegenomes.RAST.CDS.5846

11. murein D,D-carboxypeptidase (murein5p4p) (periplasm)
   H2O + two linked disacharide pentapeptide and tetrapeptide murein units (uncrosslinked, middle of chain) <=> D-alanine + two linked disacharide tetrapeptide murein units (uncrosslinked, middle of chain)  (cytosol)
   Genes: Paraburkholderia_fungorum_MAG_07__testmultiplegenomes.RAST.CDS.5846 or Paraburkholderia_fungorum_MAG_07__testmultiplegenomes.RAST.CDS.3300

12. UDP-N-acetylmuramoyl-L-alanyl-D-glutamyl-meso-2,6-diaminopimeloyl-D-alanyl-D-alanine synthetase, EC 6.3.2.10
   D-Alanyl-D-alanine + ATP + UDP-N-acetylmuramoyl-L-alanyl-D-gamma-glutamyl-meso-2,6-diaminopimelate => ADP + H+ + phosphate + UDP-N-acetylmuramoyl-L-alanyl-D-glutamyl-meso-2,6-diaminopimeloyl-D-alanyl-D-alanine  (cytosol)
   Genes: Paraburkholderia_fungorum_MAG_07__testmultiplegenomes.RAST.CDS.6218

13. phospho-N-acetylmuramoyl-pentapeptide-transferase (meso-2,6-diaminopimelate), EC 2.7.8.13
   Undecaprenyl phosphate + UDP-N-acetylmuramoyl-L-alanyl-D-glutamyl-meso-2,6-diaminopimeloyl-D-alanyl-D-alanine => Undecaprenyl-diphospho-N-acetylmuramoyl-L-alanyl-D-glutamyl-meso-2,6-diaminopimeloyl-D-alanyl-D-alanine + UMP  (cytosol)
   Genes: Paraburkholderia_fungorum_MAG_07__testmultiplegenomes.RAST.CDS.6219

14. UDP-N-acetylglucosamine-N-acetylmuramyl-(pentapeptide)pyrophosphoryl-undecaprenol N-acetylglucosamine transferase, EC 2.4.1.227
   UDP-N-acetyl-alpha-D-glucosamine(2-) + Undecaprenyl-diphospho-N-acetylmuramoyl-L-alanyl-D-glutamyl-meso-2,6-diaminopimeloyl-D-alanyl-D-alanine => H+ + Undecaprenyl-diphospho-N-acetylmuramoyl-(N-acetylglucosamine)-L-ala-D-glu-meso-2,6-diaminopimeloyl-D-ala-D-ala + UDP  (cytosol)
   Genes: Paraburkholderia_fungorum_MAG_07__testmultiplegenomes.RAST.CDS.6222

15. glutamine synthetase (uaagmda), EC 6.3.1.2
   ATP + Ammonium + Undecaprenyl-diphospho-N-acetylmuramoyl-(N-acetylglucosamine)-L-ala-D-glu-meso-2,6-diaminopimeloyl-D-ala-D-ala => ADP + H+ + phosphate + Undecaprenyl-diphospho-N-acetylmuramoyl-(N-acetylglucosamine)-L-alanyl-D-glutaminyl-meso-2,6-diaminopimeloyl-D-alanyl-D-alanine  (cytosol)
   Genes: Paraburkholderia_fungorum_MAG_07__testmultiplegenomes.RAST.CDS.4432

16. Peptidoglycan subunit synthesis
   Peptidoglycan polymer (n-1 subunits) + H+ + Undecaprenyl-diphospho-N-acetylmuramoyl-(N-acetylglucosamine)-L-ala-D-glu-meso-2,6-diaminopimeloyl-D-ala-D-ala => Peptidoglycan polymer (n subunits) + CO2 + Undecaprenyl diphosphate  (cytosol)
   Genes: Paraburkholderia_fungorum_MAG_07__testmultiplegenomes.RAST.CDS.271 or Paraburkholderia_fungorum_MAG_07__testmultiplegenomes.RAST.CDS.6084 or Paraburkholderia_fungorum_MAG_07__testmultiplegenomes.RAST.CDS.1968

17. O16 antigen polymerase (periplasm)
   2 O16 antigen undecaprenyl diphosphate <=> H+ + (O16 antigen)x2 undecaprenyl diphosphate + Undecaprenyl diphosphate  (cytosol)
   Genes: Paraburkholderia_fungorum_MAG_07__testmultiplegenomes.RAST.CDS.7777

18. O16 antigen polymerase (periplasm)
   (O16 antigen)x2 undecaprenyl diphosphate + O16 antigen undecaprenyl diphosphate <=> H+ + (O16 antigen)x3 undecaprenyl diphosphate + Undecaprenyl diphosphate  (cytosol)
   Genes: Paraburkholderia_fungorum_MAG_07__testmultiplegenomes.RAST.CDS.7777

19. undecaprenyl-diphosphatase
   H2O + Undecaprenyl diphosphate => H+ + phosphate + Undecaprenyl phosphate  (cytosol)
   Genes: Paraburkholderia_fungorum_MAG_07__testmultiplegenomes.RAST.CDS.7083 or Paraburkholderia_fungorum_MAG_07__testmultiplegenomes.RAST.CDS.6628

20. UDP-N-acetylglucosamine:undecaprenylphosphate N-acetylglucosamine -1-phosphate transferase
   UDP-N-acetyl-alpha-D-glucosamine(2-) + Undecaprenyl phosphate => UMP + Undecaprenyl diphospho N-acetyl-glucosamine  (cytosol)
   Genes: Paraburkholderia_fungorum_MAG_07__testmultiplegenomes.RAST.CDS.7530 or Paraburkholderia_fungorum_MAG_07__testmultiplegenomes.RAST.CDS.7532

21. phospho-N-acetylmuramoyl-pentapeptide-transferase (gamma-glutamate), EC 2.7.8.13
   UDP-N-acetylmuramoyl-L-alanyl-gamma-D-glutamyl-L-lysyl-D-alanyl-D-alanine + Undecaprenyl phosphate => Undecaprenyl-diphospho-N-acetylmuramoyl-L-alanyl-gamma-D-glutamyl-L-lysyl-D-alanyl-D-alanine + UMP  (cytosol)
   Genes: Paraburkholderia_fungorum_MAG_07__testmultiplegenomes.RAST.CDS.6219

22. UDP-N-acetylglucosamine-N-acetylmuramyl-(pentapeptide)pyrophosphoryl-undecaprenol N-acetylglucosamine transferase, EC 2.4.1.227
   Undecaprenyl-diphospho-N-acetylmuramoyl-L-alanyl-gamma-D-glutamyl-L-lysyl-D-alanyl-D-alanine + UDP-N-acetyl-alpha-D-glucosamine(2-) => H+ + Undecaprenyl-diphospho-N-acetylmuramoyl-(N-acetylglucosamine)-L-alanyl-gamma-D-glutamyl-L-lysyl-D-alanyl-D-alanine + UDP  (cytosol)
   Genes: Paraburkholderia_fungorum_MAG_07__testmultiplegenomes.RAST.CDS.6222

23. glutamine synthetase (uaaGgla), EC 6.3.1.2, 6.3.5.-
   ATP + Ammonium + Undecaprenyl-diphospho-N-acetylmuramoyl-(N-acetylglucosamine)-L-alanyl-gamma-D-glutamyl-L-lysyl-D-alanyl-D-alanine => ADP + H+ + phosphate + Undecaprenyl-diphospho-N-acetylmuramoyl-(N-acetylglucosamine)-L-alanyl-D-isoglutaminyl-L-lysyl-D-alanyl-D-alanine  (cytosol)
   Genes: Paraburkholderia_fungorum_MAG_07__testmultiplegenomes.RAST.CDS.4432

24. Ethanolamine ammonia-lyase, EC 4.3.1.7
   Ethanolamine => Acetaldehyde + Ammonium  (cytosol)
   Genes: Paraburkholderia_fungorum_MAG_07__testmultiplegenomes.RAST.CDS.3995 or Paraburkholderia_fungorum_MAG_07__testmultiplegenomes.RAST.CDS.3994

25. glucosamine-1-phosphate N-acetyltransferase, EC 2.3.1.157, 2.3.1.4
   Acetyl-CoA + D-Glucosamine 1-phosphate => N-Acetyl-D-glucosamine 1-phosphate + CoA + H+  (cytosol)
   Genes: Paraburkholderia_fungorum_MAG_07__testmultiplegenomes.RAST.CDS.131 and Paraburkholderia_fungorum_MAG_07__testmultiplegenomes.RAST.CDS.131

26. glutamine synthetase (uaaAgld), EC 6.3.1.2
   ATP + Ammonium + Undecaprenyl-diphospho-N-acetylmuramoyl-(N-acetylglucosamine)-L-alanyl-D-glutamyl-L-lysyl-D-alanyl-D-alanine => ADP + H+ + phosphate + Undecaprenyl-diphospho-N-acetylmuramoyl-(N-acetylglucosamine)-L-alanyl-D-glutaminyl-L-lysyl-D-alanyl-D-alanine  (cytosol)
   Genes: Paraburkholderia_fungorum_MAG_07__testmultiplegenomes.RAST.CDS.4432

27. murein D,D-endopeptidase (murein4px4px4p) (periplasm)
   H2O + three disacharide linked murein units (tetrapeptide crosslinked tetrapeptide (A2pm->D-ala) & tetrapeptide corsslinked tetrapepti... <Preview truncated at 128 characters> <=> three disacharide linked murein units (tetrapeptide crosslinked tetrapeptide (A2pm->D-ala), one uncrosslinked tetrapaptide) (mid... <Preview truncated at 128 characters>  (cytosol)
   Genes: Paraburkholderia_fungorum_MAG_07__testmultiplegenomes.RAST.CDS.3300 or Paraburkholderia_fungorum_MAG_07__testmultiplegenomes.RAST.CDS.5846

28. phosphoglucosamine mutase, EC 5.4.2.10
   D-Glucosamine 1-phosphate <=> D-Glucosamine 6-phosphate  (cytosol)
   Genes: Paraburkholderia_fungorum_MAG_07__testmultiplegenomes.RAST.CDS.6651

29. DTDP-4-Dehydrorhamnose 3, 5-Epimerase, EC 5.1.3.13
   dTDP-4-dehydro-6-deoxy-alpha-D-glucose(2-) => dTDP-4-dehydro-6-deoxy-L-mannose(2-)  (cytosol)
   Genes: Paraburkholderia_fungorum_MAG_07__testmultiplegenomes.RAST.CDS.7549 or Paraburkholderia_fungorum_MAG_07__testmultiplegenomes.RAST.CDS.4176 or Paraburkholderia_fungorum_MAG_07__testmultiplegenomes.RAST.CDS.4922

30. dTDP-6-deoxy-L-mannose:NADP+ 4-oxidoreductase
   GDP-L-rhamnose + NADP+ <=> GDP-4-oxo-L-rhamnose + H+ + NADPH  (cytosol)
   Genes: Paraburkholderia_fungorum_MAG_07__testmultiplegenomes.RAST.CDS.816 or Paraburkholderia_fungorum_MAG_07__testmultiplegenomes.RAST.CDS.7548

31. myristoyl-lipoteichoic acid synthesis (n=24), linked, N-acetylglucosamine substituted
   Myristoyllipoteichoic acid (n=24), linked, unsubstituted + 24 UDP-N-acetyl-alpha-D-glucosamine(2-) <=> 24 H+ + Myristoyllipoteichoic acid (n=24), linked, N-acetyl-D-glucosamine + 24 UDP  (cytosol)
   Genes: Paraburkholderia_fungorum_MAG_07__testmultiplegenomes.RAST.CDS.7530 or Paraburkholderia_fungorum_MAG_07__testmultiplegenomes.RAST.CDS.7532

32. palmitoyl-lipoteichoic acid synthesis (n=24), linked, N-acetylglucosamine substituted
   Palmitoyllipoteichoic acid (n=24), linked, unsubstituted + 24 UDP-N-acetyl-alpha-D-glucosamine(2-) <=> 24 H+ + Palmitoyllipoteichoic acid (n=24), linked, N-acetyl-D-glucosamine + 24 UDP  (cytosol)
   Genes: Paraburkholderia_fungorum_MAG_07__testmultiplegenomes.RAST.CDS.7532 or Paraburkholderia_fungorum_MAG_07__testmultiplegenomes.RAST.CDS.7530

33. stearoyl-lipoteichoic acid synthesis (n=24), linked, N-acetylglucosamine substituted
   Stearoyllipoteichoic acid (n=24), linked, unsubstituted + 24 UDP-N-acetyl-alpha-D-glucosamine(2-) <=> 24 H+ + Stearoyllipoteichoic acid (n=24), linked, N-acetyl-D-glucosamine + 24 UDP  (cytosol)
   Genes: Paraburkholderia_fungorum_MAG_07__testmultiplegenomes.RAST.CDS.7532 or Paraburkholderia_fungorum_MAG_07__testmultiplegenomes.RAST.CDS.7530

34. anteisopentadecanoyl-lipoteichoic acid synthesis (n=24), linked, N-acetylglucosamine substituted
   Anteisopentadecanoyllipoteichoic acid (n=24), linked, unsubstituted + 24 UDP-N-acetyl-alpha-D-glucosamine(2-) <=> Anteisopentadecanoyllipoteichoic acid (n=24), linked, N-acetyl-D-glucosamine + 24 H+ + 24 UDP  (cytosol)
   Genes: Paraburkholderia_fungorum_MAG_07__testmultiplegenomes.RAST.CDS.7532 or Paraburkholderia_fungorum_MAG_07__testmultiplegenomes.RAST.CDS.7530

35. isotetradecanoyl-lipoteichoic acid synthesis (n=24), linked, N-acetylglucosamine substituted
   Isotetradecanoyllipoteichoic acid (n=24), linked, unsubstituted + 24 UDP-N-acetyl-alpha-D-glucosamine(2-) <=> 24 H+ + Isotetradecanoyllipoteichoic acid (n=24), linked, N-acetyl-D-glucosamine + 24 UDP  (cytosol)
   Genes: Paraburkholderia_fungorum_MAG_07__testmultiplegenomes.RAST.CDS.7532 or Paraburkholderia_fungorum_MAG_07__testmultiplegenomes.RAST.CDS.7530

36. isopentadecanoyl-lipoteichoic acid synthesis (n=24), linked, N-acetylglucosamine substituted
   Isopentadecanoyllipoteichoic acid (n=24), linked, unsubstituted + 24 UDP-N-acetyl-alpha-D-glucosamine(2-) <=> 24 H+ + Isopentadecanoyllipoteichoic acid (n=24), linked, N-acetyl-D-glucosamine + 24 UDP  (cytosol)
   Genes: Paraburkholderia_fungorum_MAG_07__testmultiplegenomes.RAST.CDS.7532 or Paraburkholderia_fungorum_MAG_07__testmultiplegenomes.RAST.CDS.7530

37. isohexadecanoyl-lipoteichoic acid synthesis (n=24), linked, N-acetylglucosamine substituted
   Isohexadecanoyllipoteichoic acid (n=24), linked, unsubstituted + 24 UDP-N-acetyl-alpha-D-glucosamine(2-) <=> 24 H+ + Isohexadecanoyllipoteichoic acid (n=24), linked, N-acetyl-D-glucosamine + 24 UDP  (cytosol)
   Genes: Paraburkholderia_fungorum_MAG_07__testmultiplegenomes.RAST.CDS.7532 or Paraburkholderia_fungorum_MAG_07__testmultiplegenomes.RAST.CDS.7530

38. UDP-N-acetylmuramoyl-L-alanyl-D-glutamyl-L-lysine:alanyl-D-alanine
   D-Alanyl-D-alanine + ATP + UDP-N-acetylmuramoyl-L-alanyl-gamma-D-glutamyl-L-lysine <=> ADP + H+ + phosphate + UDP-N-acetylmuramoyl-L-alanyl-gamma-D-glutamyl-L-lysyl-D-alanyl-D-alanine  (cytosol)
   Genes: Paraburkholderia_fungorum_MAG_07__testmultiplegenomes.RAST.CDS.6218

39. UDP-N-acetylenolpyruvoylglucosamine reductase, EC 1.3.1.98
   H+ + NADPH + UDP-N-acetyl-3-O-(1-carboxyvinyl)-D-glucosamine => NADP+ + UDP-N-acetylmuramate  (cytosol)
   Genes: Paraburkholderia_fungorum_MAG_07__testmultiplegenomes.RAST.CDS.6982

40. UDP-N-acetylmuramoyl-L-alanine synthetase, EC 6.3.2.8
   L-alanine + ATP + UDP-N-acetylmuramate => ADP + H+ + phosphate + UDP-N-acetylmuramoyl-L-alanine  (cytosol)
   Genes: Paraburkholderia_fungorum_MAG_07__testmultiplegenomes.RAST.CDS.6223

41. UDP-N-acetylmuramoyl-L-alanyl-D-glutamate synthetase, EC 6.3.2.9
   ATP + D-Glutamate + UDP-N-acetylmuramoyl-L-alanine => ADP + H+ + phosphate + UDP-N-acetylmuramoyl-L-alanyl-D-glutamate  (cytosol)
   Genes: Paraburkholderia_fungorum_MAG_07__testmultiplegenomes.RAST.CDS.6220

42. UDP-N-acetylmuramoyl-L-alanyl-D-glutamyl-meso-2,6-diaminopimelate synthetase, EC 6.3.2.13
   meso-2,6-Diaminoheptanedioate + ATP + UDP-N-acetylmuramoyl-L-alanyl-D-glutamate => ADP + H+ + phosphate + UDP-N-acetylmuramoyl-L-alanyl-D-gamma-glutamyl-meso-2,6-diaminopimelate  (cytosol)
   Genes: Paraburkholderia_fungorum_MAG_07__testmultiplegenomes.RAST.CDS.6217